AMP biosynthesis via salvage pathway in Desulfomonile tiedjei DSM 6799

Class: Purine metabolism. Proteins placed by automatic annotation (unreviewed entries).

Sub-pathway: AMP from ADP
Step 1 of 1: adenylate kinase (EC 2.7.4.3). Genes: adk (Desti_5283, I4CE82)
  AMP + ATP = 2 ADP [RHEA:12973]
